L-valine biosynthesis in Mesorhizobium neociceri

Class: Amino-acid biosynthesis. Proteins placed by automatic annotation (unreviewed entries).

Sub-pathway: L-valine from pyruvate
Step 1 of 4: acetolactate synthase (EC 2.2.1.6). Genes: H0241_02445 (A0A838AZ67), ilvN (H0241_02450, A0A838AZL7)
  2 pyruvate + H(+) = (2S)-2-acetolactate + CO2 [RHEA:25249]
Step 2 of 4: ketol-acid reductoisomerase (NADP(+)) (EC 1.1.1.86); ketol-acid reductoisomerase [NAD(P)(+)] (EC 1.1.1.383). Genes: ilvC (H0241_02555, A0A838AZN8)
  (2R)-2,3-dihydroxy-3-methylbutanoate + NADP(+) = (2S)-2-acetolactate + NADPH + H(+) [RHEA:22068]
  (2R,3R)-2,3-dihydroxy-3-methylpentanoate + NADP(+) = (S)-2-ethyl-2-hydroxy-3-oxobutanoate + NADPH + H(+) [RHEA:13493]
Step 3 of 4: dihydroxy-acid dehydratase (EC 4.2.1.9). Genes: ilvD (H0241_05635, A0A838B075), ilvD (H0241_03855, A0A838B0E8)
  (2R)-2,3-dihydroxy-3-methylbutanoate = 3-methyl-2-oxobutanoate + H2O [RHEA:24809]
  (2R,3R)-2,3-dihydroxy-3-methylpentanoate = (S)-3-methyl-2-oxopentanoate + H2O [RHEA:27694]
Step 4 of 4: branched-chain-amino-acid transaminase (EC 2.6.1.42). Genes: ilvE (H0241_16915, A0A838B990)
  L-isoleucine + 2-oxoglutarate = (S)-3-methyl-2-oxopentanoate + L-glutamate [RHEA:24801]
  L-leucine + 2-oxoglutarate = 4-methyl-2-oxopentanoate + L-glutamate [RHEA:18321]
  L-valine + 2-oxoglutarate = 3-methyl-2-oxobutanoate + L-glutamate [RHEA:24813]
